A KEGG organism pathway
Organism: Mycoplasma wenyonii (Prokaryotes > Bacteria > Mycoplasmatota > Mycoplasma)
Genes are placed on KEGG's reference pathway by orthology. The organism may not use every step.

Genes
  WEN_02850: DNA helicase, UvrD type [K03657; EC 5.6.2.4]
  WEN_00090: single-stranded DNA-binding protein [K03111]
  WEN_00690: DNA polymerase III subunit alpha [K02337; EC 2.7.7.7]
  WEN_02795: DNA polymerase III polC-type [K03763; EC 2.7.7.7]
  WEN_00010: DNA polymerase III subunit beta [K02338; EC 2.7.7.7]
  WEN_03360: DNA polymerase III subunits gamma and tau [K02343; EC 2.7.7.7]
  WEN_02870: DNA ligase [K01972; EC 6.5.1.2]

This pathway is Mismatch repair - Mycoplasma wenyonii.
KEGG pathway mwe03430
Class: Genetic Information Processing > Replication and repair
